A KEGG organism pathway
Organism: Vreelandella piezotolerans (Prokaryotes > Bacteria > other Gammaproteobacteria > Vreelandella)
Genes are placed on KEGG's reference pathway by orthology. The organism may not use every step.

[Reactions]
UDP-N-acetyl-alpha-D-glucosamine => UDP-N-acetyl-3-(1-carboxyvinyl)-D-glucosamine. Phosphoenolpyruvate + UDP-N-acetyl-alpha-D-glucosamine <=> UDP-N-acetyl-3-(1-carboxyvinyl)-D-glucosamine + Orthophosphate (R00660, EC 2.5.1.7). Catalysed by UDP-N-acetylglucosamine 1-carboxyvinyltransferase: murA (GYM47_10685).
UDP-N-acetyl-3-(1-carboxyvinyl)-D-glucosamine => UDP-N-acetylmuramate. UDP-N-acetylmuramate + NAD+ <=> UDP-N-acetyl-3-(1-carboxyvinyl)-D-glucosamine + NADH + H+ (R03191, EC 1.3.1.98). Catalysed by UDP-N-acetylmuramate dehydrogenase: murB (GYM47_10435).
UDP-N-acetylmuramate => UDP-N-acetylmuramoyl-L-alanine. ATP + UDP-N-acetylmuramate + L-Alanine <=> ADP + Orthophosphate + UDP-N-acetylmuramoyl-L-alanine (R03193, EC 6.3.2.8). Catalysed by UDP-N-acetylmuramate--alanine ligase: murC (GYM47_10540).
UDP-N-acetylmuramoyl-L-alanine => UDP-N-acetylmuramoyl-L-alanyl-D-glutamate. ATP + UDP-N-acetylmuramoyl-L-alanine + D-Glutamate <=> ADP + Orthophosphate + UDP-N-acetylmuramoyl-L-alanyl-D-glutamate (R02783, EC 6.3.2.9). Catalysed by UDP-N-acetylmuramoylalanine--D-glutamate ligase: GYM47_10555.
UDP-N-acetylmuramoyl-L-alanyl-gamma-D-glutamyl-L-lysine + D-Alanyl-D-alanine => UDPMurNAc(oyl-L-Ala-D-gamma-Glu-L-Lys-D-Ala-D-Ala). ATP + UDP-N-acetylmuramoyl-L-alanyl-gamma-D-glutamyl-L-lysine + D-Alanyl-D-alanine <=> ADP + Orthophosphate + UDPMurNAc(oyl-L-Ala-D-gamma-Glu-L-Lys-D-Ala-D-Ala) (R04573, EC 6.3.2.10). Catalysed by UDP-N-acetylmuramoyl-tripeptide--D-alanyl-D-alanine ligase: GYM47_10565.
UDPMurNAc(oyl-L-Ala-D-gamma-Glu-L-Lys-D-Ala-D-Ala) + di-trans,poly-cis-Undecaprenyl phosphate => MurAc(oyl-L-Ala-D-gamma-Glu-L-Lys-D-Ala-D-Ala)-diphospho-undecaprenol. UDPMurNAc(oyl-L-Ala-D-gamma-Glu-L-Lys-D-Ala-D-Ala) + di-trans,poly-cis-Undecaprenyl phosphate <=> UMP + MurAc(oyl-L-Ala-D-gamma-Glu-L-Lys-D-Ala-D-Ala)-diphospho-undecaprenol (R05629, EC 2.7.8.13). Catalysed by phospho-N-acetylmuramoyl-pentapeptide-transferase: GYM47_10560.
MurAc(oyl-L-Ala-D-gamma-Glu-L-Lys-D-Ala-D-Ala)-diphospho-undecaprenol => Undecaprenyl-diphospho-N-acetylmuramoyl-(N-acetylglucosamine)-L-alanyl-gamma-D-glutamyl-L-lysyl-D-alanyl-D-alanine. MurAc(oyl-L-Ala-D-gamma-Glu-L-Lys-D-Ala-D-Ala)-diphospho-undecaprenol + UDP-N-acetyl-alpha-D-glucosamine <=> Undecaprenyl-diphospho-N-acetylmuramoyl-(N-acetylglucosamine)-L-alanyl-gamma-D-glutamyl-L-lysyl-D-alanyl-D-alanine + UDP (R05662, EC 2.4.1.227). Catalysed by UDP-N-acetylglucosamine--N-acetylmuramyl-(pentapeptide) pyrophosphoryl-undecaprenol N-acetylglucosamine transferase: murG (GYM47_10545).
UDP-N-acetylmuramoyl-L-alanyl-D-glutamate => UDP-N-acetylmuramoyl-L-alanyl-gamma-D-glutamyl-meso-2,6-diaminopimelate. ATP + UDP-N-acetylmuramoyl-L-alanyl-D-glutamate + meso-2,6-Diaminoheptanedioate <=> ADP + Orthophosphate + UDP-N-acetylmuramoyl-L-alanyl-gamma-D-glutamyl-meso-2,6-diaminopimelate (R02788, EC 6.3.2.13). Catalysed by UDP-N-acetylmuramoyl-L-alanyl-D-glutamate--2,6-diaminopimelate ligase: GYM47_10570.
UDP-N-acetylmuramoyl-L-alanyl-gamma-D-glutamyl-meso-2,6-diaminopimelate + D-Alanyl-D-alanine => UDP-N-acetylmuramoyl-L-alanyl-D-glutamyl-6-carboxy-L-lysyl-D-alanyl-D-alanine. ATP + UDP-N-acetylmuramoyl-L-alanyl-gamma-D-glutamyl-meso-2,6-diaminopimelate + D-Alanyl-D-alanine <=> ADP + Orthophosphate + UDP-N-acetylmuramoyl-L-alanyl-D-glutamyl-6-carboxy-L-lysyl-D-alanyl-D-alanine (R04617, EC 6.3.2.10). Catalysed by UDP-N-acetylmuramoyl-tripeptide--D-alanyl-D-alanine ligase: GYM47_10565.
UDP-N-acetylmuramoyl-L-alanyl-D-glutamyl-6-carboxy-L-lysyl-D-alanyl-D-alanine + di-trans,poly-cis-Undecaprenyl phosphate => Undecaprenyl-diphospho-N-acetylmuramoyl-L-alanyl-D-glutamyl-meso-2,6-diaminopimeloyl-D-alanyl-D-alanine. UDP-N-acetylmuramoyl-L-alanyl-D-glutamyl-6-carboxy-L-lysyl-D-alanyl-D-alanine + di-trans,poly-cis-Undecaprenyl phosphate <=> UMP + Undecaprenyl-diphospho-N-acetylmuramoyl-L-alanyl-D-glutamyl-meso-2,6-diaminopimeloyl-D-alanyl-D-alanine (R05630, EC 2.7.8.13). Catalysed by phospho-N-acetylmuramoyl-pentapeptide-transferase: GYM47_10560.
Undecaprenyl-diphospho-N-acetylmuramoyl-L-alanyl-D-glutamyl-meso-2,6-diaminopimeloyl-D-alanyl-D-alanine => Undecaprenyl-diphospho-N-acetylmuramoyl-(N-acetylglucosamine)-L-alanyl-D-glutamyl-meso-2,6-diaminopimeloyl-D-alanyl-D-alanine. Undecaprenyl-diphospho-N-acetylmuramoyl-L-alanyl-D-glutamyl-meso-2,6-diaminopimeloyl-D-alanyl-D-alanine + UDP-N-acetyl-alpha-D-glucosamine <=> Undecaprenyl-diphospho-N-acetylmuramoyl-(N-acetylglucosamine)-L-alanyl-D-glutamyl-meso-2,6-diaminopimeloyl-D-alanyl-D-alanine + UDP (R05032, EC 2.4.1.227). Catalysed by UDP-N-acetylglucosamine--N-acetylmuramyl-(pentapeptide) pyrophosphoryl-undecaprenol N-acetylglucosamine transferase: murG.
UDP-N-acetyl-3-(1-carboxyvinyl)-D-glucosamine => UDP-N-acetylmuramate. UDP-N-acetylmuramate + NADP+ <=> UDP-N-acetyl-3-(1-carboxyvinyl)-D-glucosamine + NADPH + H+ (R03192, EC 1.3.1.98). Catalysed by UDP-N-acetylmuramate dehydrogenase: murB.
D-Alanine <=> D-Alanyl-D-alanine. ATP + 2 D-Alanine <=> ADP + Orthophosphate + D-Alanyl-D-alanine (R01150, EC 6.3.2.4). Catalysed by D-alanine-D-alanine ligase: GYM47_10535.
trans,trans-Farnesyl diphosphate => di-trans,poly-cis-Undecaprenyl diphosphate. trans,trans-Farnesyl diphosphate + 8 Isopentenyl diphosphate <=> di-trans,poly-cis-Undecaprenyl diphosphate + 8 Diphosphate (R06447, EC 2.5.1.31). Catalysed by undecaprenyl diphosphate synthase: uppS (GYM47_02700).
di-trans,poly-cis-Undecaprenyl diphosphate => di-trans,poly-cis-Undecaprenyl phosphate. di-trans,poly-cis-Undecaprenyl diphosphate + H2O <=> di-trans,poly-cis-Undecaprenyl phosphate + Orthophosphate (R05627, EC 3.6.1.27). Catalysed by undecaprenyl-diphosphatase: GYM47_18005, GYM47_09545; undecaprenyl-diphosphatase: GYM47_01225.

[Other genes on the map]
mtgA (GYM47_13220): monofunctional biosynthetic peptidoglycan transglycosylase [K03814; EC 2.4.99.28]
GYM47_03575: penicillin-binding protein 1A [K05366; EC 2.4.99.28, 3.4.16.4]
mrdA (GYM47_07345): penicillin-binding protein 2 [K05515; EC 3.4.16.4]
GYM47_10575: penicillin-binding protein 2 [K03587; EC 3.4.16.4]
GYM47_07365: serine hydrolase [K07258; EC 3.4.16.4]
dacB (GYM47_14430): D-alanyl-D-alanine carboxypeptidase/D-alanyl-D-alanine-endopeptidase [K07259; EC 3.4.16.4, 3.4.21.-]

[Compounds on the reference map, across all species]
UDP-N-acetyl-alpha-D-glucosamine; D-Alanine; trans,trans-Farnesyl diphosphate; UDP-N-acetylmuramoyl-L-alanyl-D-glutamate; D-Alanyl-D-alanine; UDP-N-acetylmuramate; UDP-N-acetylmuramoyl-L-alanine; di-trans,poly-cis-Undecaprenyl diphosphate; UDP-N-acetyl-3-(1-carboxyvinyl)-D-glucosamine; UDPMurNAc(oyl-L-Ala-D-gamma-Glu-L-Lys-D-Ala-D-Ala); MurAc(oyl-L-Ala-D-gamma-Glu-L-Lys-D-Ala-D-Ala)-diphospho-undecaprenol; UDP-N-acetylmuramoyl-L-alanyl-gamma-D-glutamyl-meso-2,6-diaminopimelate; UDP-N-acetylmuramoyl-L-alanyl-D-glutamyl-6-carboxy-L-lysyl-D-alanyl-D-alanine; UDP-N-acetylmuramoyl-L-alanyl-gamma-D-glutamyl-L-lysine; Undecaprenyl-diphospho-N-acetylmuramoyl-(N-acetylglucosamine)-L-alanyl-gamma-D-glutamyl-L-lysyl-D-alanyl-D-alanine; Undecaprenyl-diphospho-N-acetylmuramoyl-(N-acetylglucosamine)-L-alanyl-D-isoglutaminyl-L-lysyl-D-alanyl-D-alanine; Undecaprenyl-diphospho-N-acetylmuramoyl-(N-acetylglucosamine)-L-alanyl-D-isoglutaminyl-L-lysyl-(glycyl)5-D-alanyl-D-alanine; Crosslinked peptidoglycan; Undecaprenyl-diphospho-N-acetylmuramoyl-L-alanyl-D-glutamyl-meso-2,6-diaminopimeloyl-D-alanyl-D-alanine; Undecaprenyl-diphospho-N-acetylmuramoyl-(N-acetylglucosamine)-L-alanyl-D-glutamyl-meso-2,6-diaminopimeloyl-D-alanyl-D-alanine; Undecaprenyl-diphospho-N-acetylmuramoyl-(N-acetylglucosamine)-L-alanyl-D-isoglutaminyl-L-lysyl-(glycyl)-D-alanyl-D-alanine; Undecaprenyl-diphospho-N-acetylmuramoyl-(N-acetylglucosamine)-L-alanyl-D-isoglutaminyl-L-lysyl-(glycyl)3-D-alanyl-D-alanine; Undecaprenyl-diphospho-N-acetylmuramoyl-(N-acetylglucosamine)-L-alanyl-gamma-D-glutamyl-L-lysyl-(L-alanyl-L-alanyl)-D-alanyl-D-alanine; Undecaprenyl-diphospho-N-acetylmuramoyl-(N-acetylglucosamine)-L-alanyl-gamma-D-glutamyl-L-lysyl-(L-alanyl)-D-alanyl-D-alanine; di-trans,poly-cis-Undecaprenyl phosphate; di-trans,poly-cis-Undecaprenol; UDP-N-acetyl-alpha-D-muramoyl-L-alanyl-L-glutamate

This pathway is Peptidoglycan biosynthesis - Vreelandella piezotolerans.
KEGG pathway hpiz00550
Class: Metabolism > Glycan biosynthesis and metabolism

Peptidoglycan is a macromolecule made of long aminosugar strands cross-linked by short peptides. It forms the cell wall in bacteria surrounding the cytoplasmic membrane. The glycan strands are typically comprised of repeating N-acetylglucosamine (GlcNAc) and N-acetylmuramic acid (MurNAc) disaccharides. Each MurNAc is linked to a peptide of three to five amino acid residues. Disaccharide subunits are first assembled on the cytoplasmic side of the bacterial membrane on a polyisoprenoid anchor (lipid I and II). Polymerization of disaccharide subunits by transglycosylases and cross-linking of glycan strands by transpeptidases occur on the other side of the membrane. Bacterial cell wall biosynthesis inhibitors form a major class of antibiotics.

[Related pathways]
D-Amino acid metabolism; Amino sugar and nucleotide sugar metabolism; Terpenoid backbone biosynthesis
